Ubiquinone biosynthesis in Ottowia oryzae KADR8-3

Genome GCF_003008535.1 (Betaproteobacteria); 5 of 9 orthologous groups present.

- UbiA, 4-hydroxybenzoate polyprenyltransferase (COG0382; EC 2.5.1.39): C6570_RS05865 (WP_106702383.1, 303 aa)
  an all-trans-polyprenyl diphosphate + 4-hydroxybenzoate = a 4-hydroxy-3-(all-trans-polyprenyl)benzoate + diphosphate
- UbiH, 2-polyprenyl-6-methoxyphenol hydroxylase (COG0654; EC 1.14.13.240): C6570_RS06775 (WP_106702540.1, 374 aa), C6570_RS08060 (WP_106702754.1, 403 aa), C6570_RS08195 (WP_106702771.1, 399 aa), C6570_RS11375 (WP_106703313.1, 587 aa), C6570_RS14125 (WP_106704713.1, 398 aa)
  a 2-(all-trans-polyprenyl)phenol + NADPH + O2 + H(+) = a 3-(all-trans-polyprenyl)benzene-1,2-diol + NADP(+) + H2O
- AarF, Probable protein kinase of UbiI (COG0661): C6570_RS16745 (WP_106704232.1, 524 aa)
- UbiG, 2-polyprenyl-6-hydroxyphenol methylase (COG2227; EC 2.1.1.222): C6570_RS00735 (WP_164675462.1, 346 aa), C6570_RS00905 (WP_106701213.1, 255 aa), C6570_RS04200 (WP_106702104.1, 442 aa), C6570_RS04395 (WP_106702136.1, 197 aa), C6570_RS07940 (WP_106702733.1, 235 aa), C6570_RS12460 (WP_106703501.1, 195 aa)
  a 3-(all-trans-polyprenyl)benzene-1,2-diol + S-adenosyl-L-methionine = a 2-methoxy-6-(all-trans-polyprenyl)phenol + S-adenosyl-L-homocysteine + H(+)
- COQ7, Demethoxyubiquinone hydroxylase (COG2941; EC 1.14.99.60): C6570_RS07010 (WP_106702580.1, 210 aa)
  a 5-methoxy-2-methyl-3-(all-trans-polyprenyl)benzene-1,4-diol + AH2 + O2 = a 3-demethylubiquinol + A + H2O
Not found in this genome: UbiC (COG3161), UbiD (COG0043), UbiX (COG0163), COQ4 (COG5031)
